One subsystem of Path2Models BMID000000142134, a genome-scale metabolic model of Paracoccidioides brasiliensis (strain ATCC MYA-826 / Pb01): 76 reactions and 80 genes.
The model assigns no subsystems; reactions are grouped by the KEGG pathway of their KEGG reaction, so a group may be only a fragment of its pathway. Arrows are two-way because the pipeline did not curate directions.

reaction | equation | compartment | EC | gene rule | PMID
ATP:pyruvate 2-O-phosphotransferase | pyruvate + ATP <=> H(+) + ADP + phosphoenolpyruvate | intracellular | 2.7.1.40 | PAAG_06380 or PAAG_04291 | -
GTP:pyruvate 2-O-phosphotransferase | H(+) + pyruvate + GTP <=> H(+) + GDP(2-) + phosphoenolpyruvate | intracellular | 2.7.1.40 | PAAG_06380 or PAAG_04291 | -
2'-Deoxyguanosine 5'-diphosphate:oxidized-thioredoxin 2'-oxidoreductase | thioredoxin + GDP(2-) <=> thioredoxin disulfide + H2O + dGDP | intracellular | 1.17.4.1 | PAAG_02499 or PAAG_07682 | -
ATP:dGMP phosphotransferase | dGDP + ADP <=> ATP + dGMP(2-) | intracellular | 2.7.4.12, 2.7.4.8 | PAAG_00316 | -
2'-Deoxyguanosine 5'-triphosphate diphosphohydrolase | H2O + dGTP(3-) <=> H(+) + diphosphate(3-) + dGMP(2-) | intracellular | 3.5.4.25, 3.6.1.-, 3.6.1.19, 3.6.1.23, 3.6.1.55, 3.6.1.56 | PAAG_08696 | -
5-phosphoribosylamine:diphosphate phospho-alpha-D-ribosyltransferase (glutamate-amidating) | H2O + L-glutamine zwitterion + 5-phosphoribosyl diphosphate <=> diphosphate(3-) + 5-phosphonato-D-ribosylaminium(1-) + L-glutamate | intracellular | 2.4.2.14 | PAAG_04563 | -
Xanthosine-5'-phosphate:L-glutamine amido-ligase (AMP-forming) | H2O + 5'-xanthylate(2-) + ATP + L-glutamine zwitterion <=> 2 H(+) + diphosphate(3-) + GMP(3-) + AMP + L-glutamate | intracellular | 6.3.4.1, 6.3.5.2 | PAAG_08797 | -
5'-Phosphoribosylformylglycinamide:L-glutamine amido-ligase (ADP-forming) | H2O + ATP + L-glutamine zwitterion + N(2)-formyl-N(1)-(5-phospho-D-ribosyl)glycinamide(2-) <=> H(+) + 2-(Formamido)-N1-(5-prime-phosphoribosyl)acetamidine + ADP + L-glutamate + phosphate | intracellular | 6.3.5.3 | PAAG_07243 | -
2-(Formamido)-N1-(5-phosphoribosyl)acetamidine cyclo-ligase (ADP-forming) | H(+) + ATP + 2-(Formamido)-N1-(5-prime-phosphoribosyl)acetamidine <=> H(+) + 5-amino-1-(5-phosphonato-D-ribosyl)imidazol-3-ium + ADP + phosphate | intracellular | 6.3.3.1 | PAAG_03530 | -
1-(5-phospho-D-ribosyl)-5-amino-4-imidazolecarboxylate carboxy-lyase | 2 H(+) + 5-amino-1-(5-phosphonato-D-ribosyl)imidazole-4-carboxylate <=> CO(2) + 5-amino-1-(5-phosphonato-D-ribosyl)imidazol-3-ium | intracellular | 4.1.1.21 | PAAG_06211 | -
Urea amidohydrolase | 2 H(+) + urea + H2O <=> CO(2) + 2 NH4(+) | intracellular | 3.5.1.5 | PAAG_00954 | -
(S)-ureidoglycolate amidohydrolase (decarboxylating) | 2 H(+) + H2O + (-)-ureidoglycolate <=> CO(2) + 2 NH4(+) + glyoxylate | intracellular | 3.5.3.19 | PAAG_04751 | -
AMP aminohydrolase | H(+) + AMP + H2O <=> IMP(2-) + NH4(+) | intracellular | 3.5.4.17, 3.5.4.6 | PAAG_01768 | -
IMP:L-aspartate ligase (GDP-forming) | H(+) + IMP(2-) + L-aspartate(1-) + GTP <=> 2 H(+) + GDP(2-) + N(6)-(1,2-dicarboxylatoethyl)-AMP(4-) + phosphate | intracellular | 6.3.4.4 | PAAG_02170 | -
N6-(1,2-dicarboxyethyl)AMP AMP-lyase (fumarate-forming) | AMP + fumarate(2-) <=> N(6)-(1,2-dicarboxylatoethyl)-AMP(4-) | intracellular | 4.3.2.2 | PAAG_04974 | -
ATP:GMP phosphotransferase | H(+) + GMP(3-) + ATP <=> GDP(2-) + ADP | intracellular | 2.7.4.8 | PAAG_00316 | -
ATP:GDP phosphotransferase | H(+) + GTP + ADP <=> ATP + GDP(2-) | intracellular | 2.7.4.6, 2.7.4.8 | PAAG_04291 or PAAG_06380 | -
IMP:NAD+ oxidoreductase | H(+) + NADH(2-) + 5'-xanthylate(2-) <=> IMP(2-) + H2O + NAD(+) | intracellular | 1.1.1.205 | PAAG_05803 | -
Inosine 5'-triphosphate pyrophosphohydrolase | H2O + ITP(3-) <=> H(+) + diphosphate(3-) + IMP(2-) | intracellular | 3.6.1.-, 3.6.1.19, 3.6.1.8 | PAAG_08696 | -
IMP 1,2-hydrolase (decyclizing) | IMP(2-) + H2O <=> 5-formamido-1-(5-phospho-D-ribosyl)imidazole-4-carboxamide(2-) | intracellular | 2.1.2.3, 3.5.4.10 | PAAG_00731 | -
10-Formyltetrahydrofolate:5'-phosphoribosyl-5-amino-4-imidazolecarboxamide formyltransferase | 10-formyltetrahydrofolate(2-) + 5-amino-1-(5-phospho-D-ribosyl)imidazole-4-carboxamide(2-) <=> 5-formamido-1-(5-phospho-D-ribosyl)imidazole-4-carboxamide(2-) + (6S)-5,6,7,8-tetrahydrofolate | intracellular | 2.1.2.3 | PAAG_00731 or PAAG_05613 or PAAG_08349 | -
5-formaminoimidazole-4-carboxamide-1-beta-D-ribofuranosyl 5'-monophosphate synthetase | ATP + 5-amino-1-(5-phospho-D-ribosyl)imidazole-4-carboxamide(2-) + formate <=> 5-formamido-1-(5-phospho-D-ribosyl)imidazole-4-carboxamide(2-) + ADP + phosphate | intracellular | 6.3.4.- | PAAG_00731 | -
10-Formyltetrahydrofolate:5'-phosphoribosylglycinamide formyltransferase | H(+) + N(2)-formyl-N(1)-(5-phospho-D-ribosyl)glycinamide(2-) + (6S)-5,6,7,8-tetrahydrofolate <=> 10-formyltetrahydrofolate(2-) + N(1)-(5-phospho-D-ribosyl)glycinamide(1-) | intracellular | 2.1.2.2 | PAAG_05613 or PAAG_00731 or PAAG_08349 | -
5-Phospho-D-ribosylamine:glycine ligase (ADP-forming) | H(+) + N(1)-(5-phospho-D-ribosyl)glycinamide(1-) + ADP + phosphate <=> glycine + ATP + 5-phosphonato-D-ribosylaminium(1-) | intracellular | 6.3.4.13 | PAAG_03530 | -
ATP:polynucleotide adenylyltransferase | ATP + A 3'-phosphopolynucleotide <=> diphosphate(3-) + A 3'-phosphopolynucleotide | intracellular | 2.7.7.19, 2.7.7.48, 2.7.7.6 | PAAG_00396 or PAAG_00809 or PAAG_01151 or PAAG_01710 or PAAG_02025 or PAAG_02185 or PAAG_02197 or PAAG_02268 or PAAG_02337 or PAAG_02763 or PAAG_03303 or PAAG_03412 or PAAG_03547 or PAAG_04703 or PAAG_04818 or PAAG_04929 or PAAG_05397 or PAAG_05734 or PAAG_06261 or PAAG_06694 or PAAG_06810 or PAAG_06854 or PAAG_07510 or PAAG_08071 or PAAG_08089 | -
GTP:RNA guanylyltransferase (DNA-directed) | A 3'-phosphopolynucleotide + GTP <=> diphosphate(3-) + A 3'-phosphopolynucleotide | intracellular | 2.7.7.48, 2.7.7.6 | PAAG_00396 or PAAG_00809 or PAAG_01151 or PAAG_01710 or PAAG_02025 or PAAG_02185 or PAAG_02197 or PAAG_02268 or PAAG_02337 or PAAG_02763 or PAAG_03303 or PAAG_03412 or PAAG_03547 or PAAG_04703 or PAAG_04818 or PAAG_04929 or PAAG_05397 or PAAG_05734 or PAAG_06261 or PAAG_06694 or PAAG_06810 or PAAG_06854 or PAAG_07510 or PAAG_08071 or PAAG_08089 | -
Deoxyadenosine 5'-triphosphate:DNA deoxynucleotidyltransferase (DNA-directed) | diphosphate(3-) + DNA <=> dATP + DNA | intracellular | 2.7.7.7 | PAAG_00711 or PAAG_00984 or PAAG_02558 or PAAG_03308 or PAAG_05160 or PAAG_05588 or PAAG_06486 or PAAG_06587 or PAAG_06601 or PAAG_07398 or PAAG_02528 or PAAG_05867 | -
ATP:dADP phosphotransferase | ATP + dADP <=> dATP + ADP | intracellular | 2.7.4.6 | PAAG_04291 or PAAG_06380 | -
dATP:pyruvate 2-O-phosphotransferase | pyruvate + dATP <=> H(+) + dADP + phosphoenolpyruvate | intracellular | 2.7.1.40 | PAAG_06380 or PAAG_04291 | -
2'-Deoxyadenosine 5'-diphosphate:oxidized-thioredoxin 2'-oxidoreductase | thioredoxin + ADP <=> thioredoxin disulfide + H2O + dADP | intracellular | 1.17.4.1 | PAAG_02499 or PAAG_07682 | -
ATP:dAMP phosphotransferase | dADP + ADP <=> ATP + dAMP | intracellular | 2.7.4.11, 2.7.4.3 | PAAG_05586 or PAAG_08019 | -
dGTP:pyruvate 2-O-phosphotransferase | pyruvate + dGTP(3-) <=> H(+) + dGDP + phosphoenolpyruvate | intracellular | 2.7.1.40 | PAAG_06380 or PAAG_04291 | -
ATP:dGDP phosphotransferase | H(+) + ATP + dGDP <=> dGTP(3-) + ADP | intracellular | 2.7.4.6 | PAAG_04291 or PAAG_06380 | -
Deoxyguanosine 5'-triphosphate:DNA deoxynucleotidyltransferase (DNA-directed) | diphosphate(3-) + DNA <=> dGTP(3-) + DNA | intracellular | 2.7.7.7 | PAAG_00711 or PAAG_00984 or PAAG_02558 or PAAG_03308 or PAAG_05160 or PAAG_05588 or PAAG_06486 or PAAG_06587 or PAAG_06601 or PAAG_07398 or PAAG_02528 or PAAG_05867 | -
AMP:diphosphate phospho-D-ribosyltransferase | adenine + 5-phosphoribosyl diphosphate <=> diphosphate(3-) + AMP | intracellular | 2.4.2.7, 2.4.2.8 | PAAG_06906 | -
Xanthosine-5'-phosphate:ammonia ligase (AMP-forming) | 2 H(+) + diphosphate(3-) + GMP(3-) + AMP <=> NH4(+) + 5'-xanthylate(2-) + ATP | intracellular | 6.3.4.1, 6.3.5.2 | PAAG_08797 | -
Deoxyadenosine aminohydrolase | H(+) + H2O + 2'-deoxyadenosine <=> NH4(+) + 2'-deoxyinosine | intracellular | 3.5.4.17, 3.5.4.4 | PAAG_00523 | -
Deoxyinosine:orthophosphate ribosyltransferase | hypoxanthine + 2-deoxy-alpha-D-ribose 1-phosphate(2-) <=> phosphate + 2'-deoxyinosine | intracellular | 2.4.2.1, 2.4.2.4 | PAAG_08438 | -
Adenosine aminohydrolase | H(+) + H2O + adenosine <=> NH4(+) + inosine | intracellular | 3.5.4.4 | PAAG_00523 | -
inosine:phosphate alpha-D-ribosyltransferase | hypoxanthine + alpha-D-ribose 1-phosphate(2-) <=> inosine + phosphate | intracellular | 2.4.2.1, 2.4.2.15, 2.4.2.44 | PAAG_08438 | -
XTP pyrophosphohydrolase | H(+) + diphosphate(3-) + 5'-xanthylate(2-) <=> XTP(3-) + H2O | intracellular | 3.6.1.-, 3.6.1.19 | PAAG_08696 | -
ATP:sulfate adenylyltransferase | H(+) + ATP + sulfate <=> diphosphate(3-) + adenosine 5'-phosphosulfate | intracellular | 2.7.7.4 | PAAG_05929 | -
APS:ATP adenylyltransferase | P(1),P(4)-bis(5'-adenosyl) tetraphosphate(4-) + sulfate <=> adenosine 5'-phosphosulfate + ATP | intracellular | 2.7.7.53 | PAAG_04776 | -
ATP:adenylylsulfate 3'-phosphotransferase | H(+) + 3'-phosphoadenosine-5'-phosphosulfate + ADP <=> adenosine 5'-phosphosulfate + ATP | intracellular | 2.7.1.25 | PAAG_03043 or PAAG_08152 | -
GTP diphosphohydrolase (diphosphate-forming) | H2O + GTP <=> H(+) + diphosphate(3-) + GMP(3-) | intracellular | 3.5.4.25, 3.6.1.19, 3.6.1.55, 3.6.1.8, 3.6.1.9 | PAAG_08696 | -
GMP:diphosphate 5-phospho-alpha-D-ribosyltransferase | guanine + 5-phosphoribosyl diphosphate <=> diphosphate(3-) + GMP(3-) | intracellular | 2.4.2.22, 2.4.2.7, 2.4.2.8 | PAAG_06906 | -
2'-Deoxyinosine-5'-triphosphate pyrophosphohydrolase | dITP + H2O <=> H(+) + diphosphate(3-) + dIMP | intracellular | 3.6.1.-, 3.6.1.19 | PAAG_08696 | -
1-(5'-Phosphoribosyl)-5-amino-4-imidazolecarboxamide:pyrophosphate phosphoribosyltransferase | 5-phosphoribosyl diphosphate + 5-amino-4-imidazolecarboxyamide <=> diphosphate(3-) + 5-amino-1-(5-phospho-D-ribosyl)imidazole-4-carboxamide(2-) | intracellular | 2.4.2.7 | PAAG_06906 | -
1-(5'-Phosphoribosyl)-5-amino-4-(N-succinocarboxamide)-imidazole AMP-lyase | (2S)-2-[5-amino-1-(5-O-phosphonato-beta-D-ribosyl)imidazole-4-carboxamido]succinate <=> 5-amino-1-(5-phospho-D-ribosyl)imidazole-4-carboxamide(2-) + fumarate(2-) | intracellular | 4.3.2.2 | PAAG_04974 | -
hypoxanthine:NAD+ oxidoreductase | H2O + hypoxanthine + NAD(+) <=> H(+) + NADH(2-) + 9H-xanthine | intracellular | 1.1.1.204, 1.17.1.4 | PAAG_02640 or PAAG_03629 | -
xanthine:NAD+ oxidoreductase | H(+) + NADH(2-) + 7,9-dihydro-1H-purine-2,6,8(3H)-trione <=> 9H-xanthine + H2O + NAD(+) | intracellular | 1.1.1.204, 1.17.1.4 | PAAG_02640 or PAAG_03629 | -
urate,NADH:oxygen oxidoreductase (5-hydroxyisourate forming) | H(+) + NADH(2-) + dioxygen + 7,9-dihydro-1H-purine-2,6,8(3H)-trione <=> 5-hydroxyisouric acid + H2O + NAD(+) | intracellular | 1.14.13.113 | PAAG_01437 | -
Urate:oxygen oxidoreductase | H2O + dioxygen + 7,9-dihydro-1H-purine-2,6,8(3H)-trione <=> 5-hydroxyisouric acid + hydrogen peroxide | intracellular | 1.7.3.3 | PAAG_01437 | -
5-hydroxyisourate amidohydrolase | H(+) + 5-hydroxy-2-oxo-4-ureido-2,5-dihydro-1H-imidazole-5-carboxylate <=> 5-hydroxyisouric acid + H2O | intracellular | 3.5.2.17 | PAAG_01946 | -
Xanthine:oxygen oxidoreductase | hydrogen peroxide + 7,9-dihydro-1H-purine-2,6,8(3H)-trione <=> 9H-xanthine + H2O + dioxygen | intracellular | 1.17.3.2 | PAAG_02640 or PAAG_03629 | -
Hypoxanthine:oxygen oxidoreductase | H2O + hypoxanthine + dioxygen <=> 9H-xanthine + hydrogen peroxide | intracellular | 1.17.1.4, 1.17.3.2, 1.2.3.11 | PAAG_02640 or PAAG_03629 | -
Xanthosine:orthophosphate ribosyltransferase | 9H-xanthine + alpha-D-ribose 1-phosphate(2-) <=> xanthosine + phosphate | intracellular | 2.4.2.-, 2.4.2.1 | PAAG_08438 | -
ATP:D-ribose-5-phosphate diphosphotransferase | H(+) + AMP + 5-phosphoribosyl diphosphate <=> ATP + D-ribose 5-phosphate | intracellular | 2.7.6.1 | PAAG_00043 or PAAG_02115 or PAAG_02633 | -
D-Ribose 1,5-phosphomutase | alpha-D-ribose 1-phosphate(2-) <=> D-ribose 5-phosphate | intracellular | 5.4.2.2, 5.4.2.7 | PAAG_03331 | -
ADP-ribose ribophosphohydrolase | H2O + ADP-D-ribose <=> 2 H(+) + AMP + D-ribose 5-phosphate | intracellular | 3.6.1.-, 3.6.1.13, 3.6.1.21, 3.6.1.53 | PAAG_00501 | -
1-(5-Phosphoribosyl)-5-amino-4-carboxyimidazole:L-aspartate ligase (ADP-forming) | H(+) + (2S)-2-[5-amino-1-(5-O-phosphonato-beta-D-ribosyl)imidazole-4-carboxamido]succinate + ADP + phosphate <=> ATP + L-aspartate(1-) + 5-amino-1-(5-phosphonato-D-ribosyl)imidazole-4-carboxylate | intracellular | 6.3.2.6 | PAAG_05880 | -
ATP:ADP phosphatransferase | ATP + ADP <=> ATP + ADP | intracellular | 2.4.2.12, 2.7.4.6, 3.6.4.10 | PAAG_04291 or PAAG_06380 | -
ATP:AMP phosphotransferase | AMP + ATP <=> 2 ADP | intracellular | 2.7.4.3 | PAAG_05586 or PAAG_08019 | -
ATP:adenosine 5'-phosphotransferase | H(+) + AMP + ADP <=> adenosine + ATP | intracellular | 2.7.1.20, 2.7.1.74 | PAAG_00433 | -
Adenosine:phosphate alpha-D-ribosyltransferase | adenosine + phosphate <=> adenine + alpha-D-ribose 1-phosphate(2-) | intracellular | 2.4.2.1, 2.4.2.28 | PAAG_08438 | -
Deoxyadenosine:orthophosphate ribosyltransferase | adenine + 2-deoxy-alpha-D-ribose 1-phosphate(2-) <=> 2'-deoxyadenosine + phosphate | intracellular | 2.4.2.1, 2.4.2.4 | PAAG_08438 | -
Adenosine ribohydrolase | H2O + adenosine <=> adenine + beta-D-ribose | intracellular | 3.2.2.1, 3.2.2.7, 3.2.2.8 | PAAG_08438 | -
guanosine:phosphate alpha-D-ribosyltransferase | guanine + alpha-D-ribose 1-phosphate(2-) <=> guanosine + phosphate | intracellular | 2.4.2.1, 2.4.2.15 | PAAG_08438 | -
Adenosine 5'-monophosphate phosphohydrolase | adenosine + phosphate <=> AMP + H2O | intracellular | 3.1.3.1, 3.1.3.2, 3.1.3.31, 3.1.3.5, 3.1.3.6, 3.6.1.11, 3.6.1.5, 3.6.1.9 | PAAG_00433 | -
ATP:IDP phosphotransferase | H(+) + ATP + IDP <=> ITP(3-) + ADP | intracellular | 2.7.4.6 | PAAG_04291 | -
Deoxyguanosine:orthophosphate ribosyltransferase | guanine + 2-deoxy-alpha-D-ribose 1-phosphate(2-) <=> 2'-deoxyguanosine + phosphate | intracellular | 2.4.2.1, 2.4.2.4 | PAAG_08438 | -
Allantoin amidohydrolase | H2O + Allantoin <=> H(+) + allantoate | intracellular | 3.5.2.5 | PAAG_07428 | -
Allantoate amidinohydrolase | H2O + allantoate <=> urea + (-)-ureidoglycolate | intracellular | 3.5.3.4 | PAAG_07143 | -
guanosine 3'-diphosphate 5'-triphosphate 5'-phosphohydrolase | 2 H(+) + guanosine 3',5'-bis(diphosphate) + phosphate <=> H(+) + guanosine 3'-diphosphate 5'-triphosphate + H2O | intracellular | 3.6.1.11, 3.6.1.40 | PAAG_04305 | -
ATP:dIDP phosphotransferase | dIDP + ATP <=> dITP + ADP | intracellular | 2.7.4.6 | PAAG_04291 | -
ADP:ATP adenylyltransferase | H(+) + ATP + ADP <=> P(1),P(4)-bis(5'-adenosyl) tetraphosphate(4-) + phosphate | intracellular | 2.7.7.53 | PAAG_04776 | -

Subsystem: Purine metabolism